MapMan bin: Cell cycle organisation > mitosis and meiosis > meiotic recombination > meiotic crossover > FANCM-MHF DNA remodeling complex > DNA translocase component FANCM
Species: Magnolia biondii
Database: MapMan bin assignment (PLAZA 5.0)
Identifier: 13.3.5.5.4.1
Parent bin: Cell cycle organisation > mitosis and meiosis > meiotic recombination > meiotic crossover > FANCM-MHF DNA remodeling complex

Genes assigned to this bin (2):
- MBI17_g38773_MAGBIO
- MBI17_g46833_MAGBIO
